A KEGG organism pathway
Organism: Staphylothermus marinus (Prokaryotes > Archaea > Thermoproteota > Staphylothermus)
Derived from the reference map by orthology, which does not show that the pathway is active here.

Genes
- Smar_1137: Transcription initiation factor IIB (TFIIB) [K03124]
- Smar_1250: Zinc finger, TFIIB-type domain protein [K03124]
- Smar_1322: TATA binding protein of transcription factor TFIID [K03120]
- Smar_0918: Transcription factor IIE (TFIIE), alpha subunit [K03136]

Name of this pathway: Basal transcription factors - Staphylothermus marinus
KEGG pathway smr03022
Class: Genetic Information Processing > Transcription
